Pathway: RNA degradation - Mycoplasmopsis columbinasalis
KEGG pathway mcob03018
Organism: Mycoplasmopsis columbinasalis (Prokaryotes > Bacteria > Mycoplasmatota > Mycoplasmopsis)
Genes are placed on KEGG's reference pathway by orthology. The organism may not use every step.
Class: Genetic Information Processing > Folding, sorting and degradation

Genes
  eno (NCTC10184_00025): Enolase [K01689; EC 4.2.1.11]
  vacB (NCTC10184_00206): exoribonuclease II [K12573; EC 3.1.13.1]
  rnjA (NCTC10184_00155): hydrolase [K12574; EC 3.1.-.-]
  NCTC10184_00210: hydrolase [K12574; EC 3.1.-.-]
  dnaK (NCTC10184_00132): chaperone protein DnaK [K04043]
